EMBL GEMs Streptomyces ossamyceticus NRRL B 3822: Purine metabolism
Organism: Streptomyces ossamyceticus NRRL B 3822
4 reactions and 4 genes.
The model file names no subsystems; reactions are grouped by the subsystem or pathway that their identifiers have in BiGG, VMH, KEGG or MetaCyc, so a group may be only a fragment of its pathway.

reaction | equation | compartment | EC | gene rule | PMID
Allantoin transport in via proton symport | Allantoin [extracellular space] + H+ [extracellular space] <-> Allantoin [cytosol] + H+ [cytosol] | several | - | WP_055524097.1 | -
Deoxyguanosine kinase | ATP + Deoxyguanosine -> ADP + DGMP + H+ | cytosol | 2.7.1.113, 2.7.1.145, 2.7.1.74 | WP_079058605.1 | -
Gnnuc | Guanosine + H2O -> Guanine + D-Ribose | cytosol | 3.2.2.8 | WP_055518980.1 | -
Nucleoside diphosphate kinase  ATPIDP | ATP + IDP -> ADP + ITP | cytosol | 2.7.4.6 | WP_055515342.1 | -